(S)-allantoin degradation in Paraplanobispora siamensis

Class: Nitrogen metabolism. Proteins placed by automatic annotation (unreviewed entries).

Sub-pathway: (S)-ureidoglycolate from allantoate (aminidohydrolase route)
Step 1 of 1: allantoicase (EC 3.5.3.4). Genes: alc (Psi01_78280, A0A8J3SX81)
  allantoate + H2O = (S)-ureidoglycolate + urea [RHEA:11016]
